One subsystem of AGORA2 Blastococcus massiliensis AP3, a genome-scale metabolic model of Blastococcus massiliensis AP3, version 2.01: 11 reactions and 12 genes.

reaction | equation | compartment | EC | gene rule | PMID
Mannose-1-Phosphate Guanylyltransferase (GDP) | GDP + H+ + D-Mannose 1-phosphate -> GDP-alpha-D-mannose(2-) + phosphate | cytosol | 2.7.7.22 | g.208017.CDS.2795 or g.208017.CDS.2795 | -
D-mannitol dehydrogenase | D-Mannitol + NAD+ <-> D-Fructose + H+ + NADH | cytosol | 1.1.1.67, 1.1.1.11 | g.208017.CDS.3185 or g.208017.CDS.214 | -
Hexokinase (D-Fructose:ATP) | ATP + D-Fructose -> ADP + D-Fructose 6-phosphate + H+ | cytosol | 2.7.1.1, 2.7.1.4 | g.208017.CDS.3280 | -
D-Fructose-6-phosphate D-erythrose-4-phosphate-lyase | D-Fructose 6-phosphate + phosphate -> Acetyl phosphate + D-Erythrose 4-phosphate + H2O | cytosol | 4.1.2.22 | g.208017.CDS.3246 | -
Mannose-6-Phosphate Isomerase | D-Mannose 6-phosphate <-> D-Fructose 6-phosphate | cytosol | 5.3.1.8 | g.208017.CDS.3442 or g.208017.CDS.2413 | -
Ketohexokinase | ATP + D-Fructose -> ADP + D-Fructose 1-phosphate + H+ | cytosol | 2.7.1.3 | g.208017.CDS.2758 | -
D-Fructose 1-Phosphate D-Glyceraldehyde-3-Phosphate-Lyase | D-Fructose 1-phosphate <-> Dihydroxyacetone phosphate + D-Glyceraldehyde | cytosol | 4.1.2.13 | g.208017.CDS.2355 | -
Rhamnulose-1-phosphate aldolase | L-Rhamnulose 1-phosphate <-> Dihydroxyacetone phosphate + (S)-lactaldehyde | cytosol | 4.1.2.19 | g.208017.CDS.3246 | -
Triokinase | ATP + D-Glyceraldehyde -> ADP + Glyceraldehyde 3-phosphate + H+ | cytosol | 2.7.1.28 | g.208017.CDS.3050 | -
xylose isomerase | D-glucose <-> D-Fructose | cytosol | 5.3.1.5 | g.208017.CDS.3693 | -
Phosphomannomutase | D-Mannose 1-phosphate <-> D-Mannose 6-phosphate | cytosol | 5.4.2.8 | g.208017.CDS.2054 | -

Subsystem: Fructose and mannose metabolism